Type II secretion/Type IV pili in Lacibacter sediminis S13-6-22

Genome GCF_014168535.1 (Bacteroidota); 1 of 27 orthologous groups present.

- PilF, Type IV pilus assembly pilotin PilF, contains TPR repeats (COG3063): H4075_RS06145 (WP_182805124.1, 641 aa), H4075_RS09515 (WP_182806244.1, 762 aa), H4075_RS09800 (WP_182806335.1, 103 aa), H4075_RS09840 (WP_182806343.1, 1075 aa), H4075_RS10495 (WP_182806463.1, 343 aa)
Not found in this genome: EpsS (COG6003), FimT (COG4970), GspC (COG3031), GspD (COG1450), GspE (COG2804), GspF (COG1459), GspL (COG4972), GspM (COG3166), GspN (COG6001), GspO (COG1989), GspO (COG2165), GspS (COG6002), ComE (COG4796), PulJ (COG4795), PilO (COG3167), FimV (COG3170), PilA (COG4969), PilE (COG4968), PilJ (COG6004), PilT (COG2805), PilV (COG4967), PilW (COG4966), PilX (COG4726), PilY1 (COG3419), PilX2 (COG6006), PilY2 (COG6005)
